A KEGG organism pathway
Organism: Numenius arquata (Eurasian curlew) (Eukaryotes > Animals > Birds > other Neoaves)
Genes are placed on KEGG's reference pathway by orthology. The organism may not use every step.
Only part of this genome's gene assignments is listed here.

Genes:
* POLE3 (141473620): DNA polymerase epsilon subunit 3 [K02326; EC 2.7.7.7]
* RUVBL1 (141467256): RuvB-like protein 1 [K04499; EC 5.6.2.4]
* UCHL5 (141468023): ubiquitin carboxyl-terminal hydrolase L5 [K05610; EC 3.4.19.12]
* 141470539: actin beta/gamma 1 [K05692]
* ACTB (141471865): actin beta/gamma 1 [K05692]
* ACTG1 (141472924): actin beta/gamma 1 [K05692]
* HDAC2 (141466951): histone deacetylase 1/2 [K06067; EC 3.5.1.98]
* HDAC1 (141474135): histone deacetylase 1/2 [K06067; EC 3.5.1.98]
* TRRAP (141472041): transformation/transcription domain-associated protein [K08874]
* YY1 (141465255): transcription factor YY [K09201]
* RBBP4 (141474229): histone-binding protein RBBP4 [K10752]
* 141472642: E1A-binding protein p400 [K11320; EC 5.6.2.-]
* BRD8 (141470424): bromodomain-containing protein 8 [K11321]
* DMAP1 (141467513): DNA methyltransferase 1-associated protein 1 [K11324]
* ACTL6A (141468708): actin-like protein 6A [K11340]
* 141476648: SWI/SNF-related matrix-associated actin-dependent regulator of chromatin subfamily A member 2/4 [K11647; EC 5.6.2.-]
* SMARCA2 (141476892): SWI/SNF-related matrix-associated actin-dependent regulator of chromatin subfamily A member 2/4 [K11647; EC 5.6.2.-]
* SMARCA4 (141478807): SWI/SNF-related matrix-associated actin-dependent regulator of chromatin subfamily A member 2/4 [K11647; EC 5.6.2.-]
* SMARCB1 (141472413): SWI/SNF-related matrix-associated actin-dependent regulator of chromatin subfamily B member 1 [K11648]
* SMARCC1 (141470695): SWI/SNF-related matrix-associated actin-dependent regulator of chromatin subfamily C [K11649]
* SMARCD3 (141471309): SWI/SNF-related matrix-associated actin-dependent regulator of chromatin subfamily D [K11650]
* SMARCD2 (141474640): SWI/SNF-related matrix-associated actin-dependent regulator of chromatin subfamily D [K11650]
* SMARCD1 (141476269): SWI/SNF-related matrix-associated actin-dependent regulator of chromatin subfamily D [K11650]
* ARID1B (141462539): AT-rich interactive domain-containing protein 1 [K11653]
* ARID1A (141474303): AT-rich interactive domain-containing protein 1 [K11653]
* SMARCA5 (141469598): SWI/SNF-related matrix-associated actin-dependent regulator of chromatin subfamily A member 5 [K11654; EC 5.6.2.-]
* BAZ1A (141465724): bromodomain adjacent to zinc finger domain protein 1A [K11655]
* RSF1 (141464718): remodeling and spacing factor 1 [K11657]
* BAZ1B (141473350): bromodomain adjacent to zinc finger domain protein 1B [K11658]
* RBBP7 (141463409): histone-binding protein RBBP7 [K11659]
* ACTR6 (141479136): actin-related protein 6 [K11662]
* INO80 (141465207): chromatin-remodeling ATPase INO80 [K11665; EC 5.6.2.-]
* INO80D (141462903): INO80 complex subunit D [K11668]
* ACTR8 (141467260): actin-related protein 8 [K11673]
* MCRS1 (141478193): microspherule protein 1 [K11674]
* SMARCA1 (141464811): SWI/SNF-related matrix-associated actin-dependent regulator of chromatin subfamily A member 1 [K11727; EC 5.6.2.-]
* PBRM1 (141467998): protein polybromo-1 [K11757]
* ARID2 (141479077): AT-rich interactive domain-containing protein 2 [K11765]
* DPF2 (141478284): zinc finger protein ubi-d4 [K13196]
* SS18 (141464150): protein SSXT [K15623]
* SS18L1 (141470847): protein SSXT [K15623]
* BRD9 (141464185): bromodomain-containing protein 9 [K22184]
* DPF3 (141465365): zinc finger protein neuro-d4/cer-d4 [K22198]
* GATAD2A (141475388): transcriptional repressor p66 [K23194]
* GATAD2B (141475958): transcriptional repressor p66 [K23194]
* CECR2 (141478328): cat eye syndrome critical region protein 2 [K25830]

The pathway described above: ATP-dependent chromatin remodeling - Numenius arquata (Eurasian curlew)
KEGG pathway narq03082
Class: Genetic Information Processing > Chromosome
